Peaxi162Scf00042g02519 targets
Petunia axillaris, PlantRegMap

Method: promoter scan with the factor's binding motif, no further support

Genes with the motif in their promoter (828):
Peaxi162Scf00000g00503, Peaxi162Scf00000g00801, Peaxi162Scf00000g02614, Peaxi162Scf00000g05813, Peaxi162Scf00001g00110, Peaxi162Scf00001g00124, Peaxi162Scf00001g00427, Peaxi162Scf00001g00481, Peaxi162Scf00001g00523, Peaxi162Scf00001g04232, Peaxi162Scf00002g00074, Peaxi162Scf00002g00216, Peaxi162Scf00002g00514, Peaxi162Scf00002g04713, Peaxi162Scf00003g01724, Peaxi162Scf00003g02545, Peaxi162Scf00003g04424, Peaxi162Scf00003g04425, Peaxi162Scf00003g05235, Peaxi162Scf00004g00138, Peaxi162Scf00004g00224, Peaxi162Scf00004g01815, Peaxi162Scf00004g04217, Peaxi162Scf00005g00134, Peaxi162Scf00006g00099,
Peaxi162Scf00006g03911, Peaxi162Scf00007g00016, Peaxi162Scf00007g00035, Peaxi162Scf00007g00164, Peaxi162Scf00008g00479, Peaxi162Scf00008g01920, Peaxi162Scf00008g02313, Peaxi162Scf00008g04610, Peaxi162Scf00009g00102, Peaxi162Scf00009g00433, Peaxi162Scf00009g00434, Peaxi162Scf00009g00526, Peaxi162Scf00009g01231, Peaxi162Scf00010g00147, Peaxi162Scf00010g02017, Peaxi162Scf00011g00034, Peaxi162Scf00011g00045, Peaxi162Scf00011g00157, Peaxi162Scf00011g00359, Peaxi162Scf00011g01319, Peaxi162Scf00011g01924, Peaxi162Scf00013g00007, Peaxi162Scf00013g00212, Peaxi162Scf00013g00739, Peaxi162Scf00013g03114,
Peaxi162Scf00014g00129, Peaxi162Scf00015g00234, Peaxi162Scf00015g00440, Peaxi162Scf00015g00527, Peaxi162Scf00015g01031, Peaxi162Scf00015g02918, Peaxi162Scf00015t00081, Peaxi162Scf00015t00151, Peaxi162Scf00016g00231, Peaxi162Scf00016g01220, Peaxi162Scf00016g01737, Peaxi162Scf00016g02023, Peaxi162Scf00016g02252, Peaxi162Scf00016t00151, Peaxi162Scf00017g00101, Peaxi162Scf00017g00155, Peaxi162Scf00017g00613, Peaxi162Scf00017g00911, Peaxi162Scf00017g02227, Peaxi162Scf00017g02310, Peaxi162Scf00017g02422, Peaxi162Scf00019g00142, Peaxi162Scf00020g01122, Peaxi162Scf00021g00088, Peaxi162Scf00021g00161,
Peaxi162Scf00021g02112, Peaxi162Scf00022g00047, Peaxi162Scf00023g00721, Peaxi162Scf00024g00024, Peaxi162Scf00024g00053, Peaxi162Scf00024g00231, Peaxi162Scf00024g02110, Peaxi162Scf00025g00014, Peaxi162Scf00026g00055, Peaxi162Scf00026g00214, Peaxi162Scf00027g00106, Peaxi162Scf00027g00138, Peaxi162Scf00029g00152, Peaxi162Scf00030g00132, Peaxi162Scf00031g00092, Peaxi162Scf00031g00823, Peaxi162Scf00032g00171, Peaxi162Scf00032g00191, Peaxi162Scf00032g00233, Peaxi162Scf00032g00323, Peaxi162Scf00032g00419, Peaxi162Scf00032g00420, Peaxi162Scf00032g00422, Peaxi162Scf00032g01117, Peaxi162Scf00032g01118,
Peaxi162Scf00033g02825, Peaxi162Scf00033g02834, Peaxi162Scf00034g00114, Peaxi162Scf00034g00317, Peaxi162Scf00035g00414, Peaxi162Scf00035g02915, Peaxi162Scf00035t00162, Peaxi162Scf00036g00318, Peaxi162Scf00036g01015, Peaxi162Scf00036g02217, Peaxi162Scf00037g00221, Peaxi162Scf00037g00325, Peaxi162Scf00038g00093, Peaxi162Scf00038g00114, Peaxi162Scf00038g00714, Peaxi162Scf00038g00727, Peaxi162Scf00038g00920, Peaxi162Scf00038g01034, Peaxi162Scf00038g01416, Peaxi162Scf00038g01442, Peaxi162Scf00038g01940, Peaxi162Scf00038g02237, Peaxi162Scf00038g02329, Peaxi162Scf00038g02343, Peaxi162Scf00039g01118,
Peaxi162Scf00039g01626, Peaxi162Scf00039t00041, Peaxi162Scf00040g00031, Peaxi162Scf00040g00245, Peaxi162Scf00040g00315, Peaxi162Scf00040g00320, Peaxi162Scf00041g00810, Peaxi162Scf00045g00177, Peaxi162Scf00045g00458, Peaxi162Scf00045g00625, Peaxi162Scf00045g00826, Peaxi162Scf00045g01332, Peaxi162Scf00045g01334, Peaxi162Scf00045g01930, Peaxi162Scf00045g02037, Peaxi162Scf00045g02038, Peaxi162Scf00046g01211, Peaxi162Scf00047g00185, Peaxi162Scf00047g00519, Peaxi162Scf00048g00311, Peaxi162Scf00049g00019, Peaxi162Scf00049g02221, Peaxi162Scf00050g00101, Peaxi162Scf00050g00138, Peaxi162Scf00050g01910,
Peaxi162Scf00052g00006, Peaxi162Scf00052g00119, Peaxi162Scf00052g02011, Peaxi162Scf00053g02317, Peaxi162Scf00055g02414, Peaxi162Scf00056g00038, Peaxi162Scf00057g00095, Peaxi162Scf00057g00141, Peaxi162Scf00057t00261, Peaxi162Scf00059g00015, Peaxi162Scf00059g00185, Peaxi162Scf00060g00027, Peaxi162Scf00060g02217, Peaxi162Scf00062g00099, Peaxi162Scf00062g01613, Peaxi162Scf00062g02315, Peaxi162Scf00063g02322, Peaxi162Scf00064g00139, Peaxi162Scf00064g01629, Peaxi162Scf00066g00717, Peaxi162Scf00067g00252, Peaxi162Scf00067g02523, Peaxi162Scf00068g00110, Peaxi162Scf00068g01810, Peaxi162Scf00068g02515,
Peaxi162Scf00068g02519, Peaxi162Scf00069g01341, Peaxi162Scf00069g01513, Peaxi162Scf00069g01736, Peaxi162Scf00069g02020, Peaxi162Scf00071g00139, Peaxi162Scf00071g00324, Peaxi162Scf00071g00438, Peaxi162Scf00071g00936, Peaxi162Scf00071g00937, Peaxi162Scf00071g00941, Peaxi162Scf00072g00222, Peaxi162Scf00072g00627, Peaxi162Scf00073g02029, Peaxi162Scf00073g10232, Peaxi162Scf00074g00039, Peaxi162Scf00074g00138, Peaxi162Scf00074g00542, Peaxi162Scf00074g00621, Peaxi162Scf00074g01615, Peaxi162Scf00074g01710, Peaxi162Scf00074g01725, Peaxi162Scf00074g01737, Peaxi162Scf00075g00074, Peaxi162Scf00075g01812,
Peaxi162Scf00076g00027, Peaxi162Scf00076g00031, Peaxi162Scf00078g00733, Peaxi162Scf00078g01124, Peaxi162Scf00081g01223, Peaxi162Scf00082g01311, Peaxi162Scf00083g00319, Peaxi162Scf00083g00516, Peaxi162Scf00083t00151, Peaxi162Scf00084g00716, Peaxi162Scf00087g00149, Peaxi162Scf00088g01622, Peaxi162Scf00088g01625, Peaxi162Scf00089g01842, Peaxi162Scf00090g00142, Peaxi162Scf00091g01310, Peaxi162Scf00095g00921, Peaxi162Scf00097g01214, Peaxi162Scf00098g00112, Peaxi162Scf00100g00017, Peaxi162Scf00100g00020, Peaxi162Scf00100g00124, Peaxi162Scf00102g01226, Peaxi162Scf00102g01855, Peaxi162Scf00102g01857,
Peaxi162Scf00104g00818, Peaxi162Scf00105g00613, Peaxi162Scf00105g01227, Peaxi162Scf00105g01417, Peaxi162Scf00107g02024, Peaxi162Scf00108g00811, Peaxi162Scf00109g00112, Peaxi162Scf00109g00310, Peaxi162Scf00110g00123, Peaxi162Scf00110g00715, Peaxi162Scf00110g01622, Peaxi162Scf00113g00036, Peaxi162Scf00114g00117, Peaxi162Scf00116g00042, Peaxi162Scf00118g00149, Peaxi162Scf00118t00171, Peaxi162Scf00119g00015, Peaxi162Scf00119g00623, Peaxi162Scf00119g00941, Peaxi162Scf00119g00949, Peaxi162Scf00121g02441, Peaxi162Scf00122g01719, Peaxi162Scf00122g02215, Peaxi162Scf00123g00096, Peaxi162Scf00123g00129,
Peaxi162Scf00123g01116, Peaxi162Scf00124g00149, Peaxi162Scf00124g01420, Peaxi162Scf00124g01514, Peaxi162Scf00126g00124, Peaxi162Scf00128g00453, Peaxi162Scf00128g00538, Peaxi162Scf00128g01038, Peaxi162Scf00129g00011, Peaxi162Scf00129g00085, Peaxi162Scf00129g00168, Peaxi162Scf00129g00633, Peaxi162Scf00129g01628, Peaxi162Scf00129g01630, Peaxi162Scf00129g01632, Peaxi162Scf00129g01633, Peaxi162Scf00129g01670, Peaxi162Scf00130g00324, Peaxi162Scf00130g00827, Peaxi162Scf00132g00081, Peaxi162Scf00132g00233, Peaxi162Scf00133g00171, Peaxi162Scf00134g00613, Peaxi162Scf00134g00913, Peaxi162Scf00134g01220,
Peaxi162Scf00134g02024, Peaxi162Scf00134g02029, Peaxi162Scf00135t00011, Peaxi162Scf00137g01111, Peaxi162Scf00138g01512, Peaxi162Scf00139g00057, Peaxi162Scf00140g00139, Peaxi162Scf00141g00107, Peaxi162Scf00141g01118, Peaxi162Scf00145g01214, Peaxi162Scf00146g00614, Peaxi162Scf00147g00136, Peaxi162Scf00147g00312, Peaxi162Scf00147g00613, Peaxi162Scf00147g00710, Peaxi162Scf00147g01818, Peaxi162Scf00149g00075, Peaxi162Scf00149g00225, Peaxi162Scf00152g00934, Peaxi162Scf00152g01116, Peaxi162Scf00152g01341, Peaxi162Scf00152g01636, Peaxi162Scf00153g01841, Peaxi162Scf00156g00102, Peaxi162Scf00156g00215,
Peaxi162Scf00159g00820, Peaxi162Scf00159g00911, Peaxi162Scf00159g01649, Peaxi162Scf00160g01117, Peaxi162Scf00160g01753, Peaxi162Scf00163g00081, Peaxi162Scf00163t00171, Peaxi162Scf00163t00172, Peaxi162Scf00164g01413, Peaxi162Scf00164t00041, Peaxi162Scf00165g00213, Peaxi162Scf00165g01216, Peaxi162Scf00165g01517, Peaxi162Scf00165g01846, Peaxi162Scf00167g00092, Peaxi162Scf00167g00211, Peaxi162Scf00167g01124, Peaxi162Scf00168g00147, Peaxi162Scf00168g01723, Peaxi162Scf00169g00223, Peaxi162Scf00170g01338, Peaxi162Scf00171g00036, Peaxi162Scf00171g00525, Peaxi162Scf00172g00071, Peaxi162Scf00175g01128,
Peaxi162Scf00178g00015, Peaxi162Scf00178g00132, Peaxi162Scf00178g01715, Peaxi162Scf00179g00314, Peaxi162Scf00179g00410, Peaxi162Scf00179g00715, Peaxi162Scf00180g00129, Peaxi162Scf00180g00711, Peaxi162Scf00182g00112, Peaxi162Scf00183g01421, Peaxi162Scf00185g00823, Peaxi162Scf00189g00525, Peaxi162Scf00191g10112, Peaxi162Scf00192g00022, Peaxi162Scf00192g00096, Peaxi162Scf00192g00828, Peaxi162Scf00192g01118, Peaxi162Scf00192g01119, Peaxi162Scf00192g01213, Peaxi162Scf00192g01411, Peaxi162Scf00193g00098, Peaxi162Scf00194g00014, Peaxi162Scf00194g01039, Peaxi162Scf00195g00835, Peaxi162Scf00196g00108,
Peaxi162Scf00198g00411, Peaxi162Scf00198g00414, Peaxi162Scf00198g00612, Peaxi162Scf00201g00004, Peaxi162Scf00206g00036, Peaxi162Scf00209g00719, Peaxi162Scf00209g00937, Peaxi162Scf00212g00073, Peaxi162Scf00213g00119, Peaxi162Scf00213g01420, Peaxi162Scf00219g00158, Peaxi162Scf00220g00211, Peaxi162Scf00220g00229, Peaxi162Scf00222g00321, Peaxi162Scf00222g00329, Peaxi162Scf00222g00337, Peaxi162Scf00222g00419, Peaxi162Scf00227g00011, Peaxi162Scf00227g00213, Peaxi162Scf00228g00020, Peaxi162Scf00228g00024, Peaxi162Scf00228g00099, Peaxi162Scf00231g00617, Peaxi162Scf00231g01117, Peaxi162Scf00232g00091,
Peaxi162Scf00232g00114, Peaxi162Scf00232g00416, Peaxi162Scf00235g00010, Peaxi162Scf00235g00720, Peaxi162Scf00237g00072, Peaxi162Scf00238g00714, Peaxi162Scf00240t00122, Peaxi162Scf00241g00032, Peaxi162Scf00243g00112, Peaxi162Scf00252g00228, Peaxi162Scf00254g00104, Peaxi162Scf00254g00513, Peaxi162Scf00256g00031, Peaxi162Scf00257g00081, Peaxi162Scf00258g00821, Peaxi162Scf00260g00418, Peaxi162Scf00263g00110, Peaxi162Scf00263g00927, Peaxi162Scf00268g01424, Peaxi162Scf00269g01617, Peaxi162Scf00270g01119, Peaxi162Scf00271g00618, Peaxi162Scf00272g00061, Peaxi162Scf00272t00081, Peaxi162Scf00274g00351,
Peaxi162Scf00275g00085, Peaxi162Scf00276g00122, Peaxi162Scf00276g00312, Peaxi162Scf00281g00094, Peaxi162Scf00282g00133, Peaxi162Scf00282g00137, Peaxi162Scf00282g00419, Peaxi162Scf00284g00131, Peaxi162Scf00285g00049, Peaxi162Scf00285g00512, Peaxi162Scf00286g00530, Peaxi162Scf00286g01030, Peaxi162Scf00288g00096, Peaxi162Scf00288g01114, Peaxi162Scf00290g00062, Peaxi162Scf00291t00091, Peaxi162Scf00297g00213, Peaxi162Scf00299g00347, Peaxi162Scf00299g00717, Peaxi162Scf00301g01111, Peaxi162Scf00302g00312, Peaxi162Scf00303g01114, Peaxi162Scf00304g00081, Peaxi162Scf00304g01115, Peaxi162Scf00309g00082,
Peaxi162Scf00309g00119, Peaxi162Scf00310g00082, Peaxi162Scf00310g00083, Peaxi162Scf00310g00515, Peaxi162Scf00313g00818, Peaxi162Scf00314g00430, Peaxi162Scf00314g00634, Peaxi162Scf00315g00820, Peaxi162Scf00316g00049, Peaxi162Scf00316g00329, Peaxi162Scf00316g00521, Peaxi162Scf00316g01115, Peaxi162Scf00318g00024, Peaxi162Scf00321g00216, Peaxi162Scf00321g00217, Peaxi162Scf00322g00039, Peaxi162Scf00328g00529, Peaxi162Scf00328g00724, Peaxi162Scf00329g00054, Peaxi162Scf00329g00616, Peaxi162Scf00329g00940, Peaxi162Scf00330g00031, Peaxi162Scf00330g01114, Peaxi162Scf00331g00310, Peaxi162Scf00332g00112,
Peaxi162Scf00332g00434, Peaxi162Scf00336g00172, Peaxi162Scf00337g00817, Peaxi162Scf00337g00919, Peaxi162Scf00338g00230, Peaxi162Scf00339g01122, Peaxi162Scf00342g01012, Peaxi162Scf00347g00120, Peaxi162Scf00347g00919, Peaxi162Scf00348g00818, Peaxi162Scf00353g00013, Peaxi162Scf00354g00224, Peaxi162Scf00357g00086, Peaxi162Scf00359g00107, Peaxi162Scf00360g00813, Peaxi162Scf00360g00917, Peaxi162Scf00360g00922, Peaxi162Scf00362g00143, Peaxi162Scf00362g00249, Peaxi162Scf00362g01037, Peaxi162Scf00362g01044, Peaxi162Scf00363g00033, Peaxi162Scf00363g00318, Peaxi162Scf00367g00062, Peaxi162Scf00367g00410,
Peaxi162Scf00368g00121, Peaxi162Scf00370g00062, Peaxi162Scf00374g00114, Peaxi162Scf00374g00417, Peaxi162Scf00374g00733, Peaxi162Scf00376g00130, Peaxi162Scf00377g00091, Peaxi162Scf00377g00611, Peaxi162Scf00378g00633, Peaxi162Scf00379g00079, Peaxi162Scf00380g00710, Peaxi162Scf00382g00712, Peaxi162Scf00383t00032, Peaxi162Scf00386g00814, Peaxi162Scf00386g00922, Peaxi162Scf00388g00011, Peaxi162Scf00389g00422, Peaxi162Scf00390g00225, Peaxi162Scf00391g00531, Peaxi162Scf00391g00715, Peaxi162Scf00394g00621, Peaxi162Scf00397g00524, Peaxi162Scf00399g00714, Peaxi162Scf00402g00936, Peaxi162Scf00404g00115,
Peaxi162Scf00405g01325, Peaxi162Scf00406g00134, Peaxi162Scf00406g01118, Peaxi162Scf00407g00056, Peaxi162Scf00407g00067, Peaxi162Scf00412g00015, Peaxi162Scf00412g00712, Peaxi162Scf00415g00043, Peaxi162Scf00416g00025, Peaxi162Scf00418g00114, Peaxi162Scf00418g00928, Peaxi162Scf00420g00016, Peaxi162Scf00420g00330, Peaxi162Scf00420g00341, Peaxi162Scf00420g00346, Peaxi162Scf00421g00326, Peaxi162Scf00421g00816, Peaxi162Scf00421g00832, Peaxi162Scf00423g00219, Peaxi162Scf00423g00512, Peaxi162Scf00424g00516, Peaxi162Scf00430g00054, Peaxi162Scf00430g00112, Peaxi162Scf00433g00112, Peaxi162Scf00434g00017,
Peaxi162Scf00434g00218, Peaxi162Scf00434g00510, Peaxi162Scf00434g00624, Peaxi162Scf00434g00734, Peaxi162Scf00437g00026, Peaxi162Scf00437g00326, Peaxi162Scf00443g00029, Peaxi162Scf00444g00839, Peaxi162Scf00445g00064, Peaxi162Scf00450g00859, Peaxi162Scf00451g00722, Peaxi162Scf00452g00624, Peaxi162Scf00454g00001, Peaxi162Scf00454g00220, Peaxi162Scf00457g00044, Peaxi162Scf00458g00002, Peaxi162Scf00458g00318, Peaxi162Scf00459g00837, Peaxi162Scf00460g00005, Peaxi162Scf00460g00412, Peaxi162Scf00461g00009, Peaxi162Scf00462g00071, Peaxi162Scf00463g00035, Peaxi162Scf00465g00015, Peaxi162Scf00466g00002,
Peaxi162Scf00467g00017, Peaxi162Scf00471g00071, Peaxi162Scf00472g00079, Peaxi162Scf00472g00610, Peaxi162Scf00474g00024, Peaxi162Scf00474g00519, Peaxi162Scf00475g00004, Peaxi162Scf00475g00029, Peaxi162Scf00475g00416, Peaxi162Scf00481g00018, Peaxi162Scf00481g00322, Peaxi162Scf00481g00619, Peaxi162Scf00483g00027, Peaxi162Scf00484g00020, Peaxi162Scf00485g00037, Peaxi162Scf00486g00310, Peaxi162Scf00487g00217, Peaxi162Scf00488g00074, Peaxi162Scf00492g00068, Peaxi162Scf00494g00088, Peaxi162Scf00494g00089, Peaxi162Scf00496g00025, Peaxi162Scf00496g00814, Peaxi162Scf00504g00011, Peaxi162Scf00516g00328,
Peaxi162Scf00516g00674, Peaxi162Scf00517g00314, Peaxi162Scf00518g00025, Peaxi162Scf00519g00043, Peaxi162Scf00519g00314, Peaxi162Scf00519g00423, Peaxi162Scf00527g00063, Peaxi162Scf00528g00045, Peaxi162Scf00528g00063, Peaxi162Scf00529g00012, Peaxi162Scf00530g00003, Peaxi162Scf00530g00018, Peaxi162Scf00530g00218, Peaxi162Scf00530g00817, Peaxi162Scf00531g00213, Peaxi162Scf00531g00214, Peaxi162Scf00534t00061, Peaxi162Scf00535g00321, Peaxi162Scf00536g00415, Peaxi162Scf00536g00915, Peaxi162Scf00538g00614, Peaxi162Scf00540g00008, Peaxi162Scf00541g00613, Peaxi162Scf00543g00012, Peaxi162Scf00543g00022,
Peaxi162Scf00543g00420, Peaxi162Scf00544g00614, Peaxi162Scf00546g00224, Peaxi162Scf00546g10017, Peaxi162Scf00549g00033, Peaxi162Scf00552g00012, Peaxi162Scf00555g00055, Peaxi162Scf00556g00035, Peaxi162Scf00558g00217, Peaxi162Scf00560g00513, Peaxi162Scf00560g00618, Peaxi162Scf00562g00214, Peaxi162Scf00563g00415, Peaxi162Scf00571g00054, Peaxi162Scf00572g00001, Peaxi162Scf00583g00119, Peaxi162Scf00583g00121, Peaxi162Scf00583g00225, Peaxi162Scf00592g00443, Peaxi162Scf00592g00452, Peaxi162Scf00594g00524, Peaxi162Scf00596g00210, Peaxi162Scf00597g00412, Peaxi162Scf00604g00026, Peaxi162Scf00610g00361,
Peaxi162Scf00611g00316, Peaxi162Scf00618g00531, Peaxi162Scf00618t00001, Peaxi162Scf00619g00911, Peaxi162Scf00620g00026, Peaxi162Scf00620g00120, Peaxi162Scf00622g00016, Peaxi162Scf00624g00319, Peaxi162Scf00631g00410, Peaxi162Scf00635g00019, Peaxi162Scf00641g00318, Peaxi162Scf00646g00004, Peaxi162Scf00646g00514, Peaxi162Scf00647g00318, Peaxi162Scf00649g00008, Peaxi162Scf00651g00626, Peaxi162Scf00652g00013, Peaxi162Scf00658g00029, Peaxi162Scf00658g00314, Peaxi162Scf00658g00638, Peaxi162Scf00664g00015, Peaxi162Scf00668g00317, Peaxi162Scf00670g00332, Peaxi162Scf00670g00341, Peaxi162Scf00673g00034,
Peaxi162Scf00673g00126, Peaxi162Scf00673g00448, Peaxi162Scf00679t00012, Peaxi162Scf00683g00158, Peaxi162Scf00683g00337, Peaxi162Scf00683g00340, Peaxi162Scf00683g00463, Peaxi162Scf00684g00015, Peaxi162Scf00684g00033, Peaxi162Scf00684g00320, Peaxi162Scf00684g00421, Peaxi162Scf00690g00121, Peaxi162Scf00691g00316, Peaxi162Scf00700g00340, Peaxi162Scf00700g00533, Peaxi162Scf00710g00013, Peaxi162Scf00720g00046, Peaxi162Scf00727g00003, Peaxi162Scf00732g00258, Peaxi162Scf00736g00425, Peaxi162Scf00739g00426, Peaxi162Scf00745g00078, Peaxi162Scf00745g00860, Peaxi162Scf00745g00865, Peaxi162Scf00747g00011,
Peaxi162Scf00747g00122, Peaxi162Scf00748g00085, Peaxi162Scf00752g00054, Peaxi162Scf00752g00069, Peaxi162Scf00756g00005, Peaxi162Scf00760g00025, Peaxi162Scf00760g00110, Peaxi162Scf00767g00418, Peaxi162Scf00770g00077, Peaxi162Scf00771g00033, Peaxi162Scf00776g00122, Peaxi162Scf00781g00211, Peaxi162Scf00781t00041, Peaxi162Scf00782g00412, Peaxi162Scf00786g00125, Peaxi162Scf00789g00054, Peaxi162Scf00789t00041, Peaxi162Scf00798g00320, Peaxi162Scf00801g00219, Peaxi162Scf00801t00052, Peaxi162Scf00803g00032, Peaxi162Scf00812g00041, Peaxi162Scf00814g00242, Peaxi162Scf00818g00019, Peaxi162Scf00819g00039,
Peaxi162Scf00819g00414, Peaxi162Scf00820g00116, Peaxi162Scf00823g00310, Peaxi162Scf00832g00021, Peaxi162Scf00833g00411, Peaxi162Scf00835g00312, Peaxi162Scf00839g00019, Peaxi162Scf00845g00122, Peaxi162Scf00853g00215, Peaxi162Scf00855g00017, Peaxi162Scf00856g00324, Peaxi162Scf00876g10023, Peaxi162Scf00878g00011, Peaxi162Scf00879g00110, Peaxi162Scf00882g00001, Peaxi162Scf00882g00012, Peaxi162Scf00883g01014, Peaxi162Scf00889g00229, Peaxi162Scf00915g00122, Peaxi162Scf00915g00252, Peaxi162Scf00916g00223, Peaxi162Scf00919g00310, Peaxi162Scf00919g00434, Peaxi162Scf00921g00121, Peaxi162Scf00932g00518,
Peaxi162Scf00936g00219, Peaxi162Scf00937g00111, Peaxi162Scf00941g00014, Peaxi162Scf00945g00123, Peaxi162Scf00947g00116, Peaxi162Scf00952g00314, Peaxi162Scf00953g00416, Peaxi162Scf00959g00318, Peaxi162Scf00978g00427, Peaxi162Scf00981g00021, Peaxi162Scf00983g00213, Peaxi162Scf00984g00023, Peaxi162Scf00986g00114, Peaxi162Scf00987g00011, Peaxi162Scf01003g10013, Peaxi162Scf01010g00218, Peaxi162Scf01017g00016, Peaxi162Scf01021g00121, Peaxi162Scf01022g00324, Peaxi162Scf01024g00007, Peaxi162Scf01024g00325, Peaxi162Scf01026g00258, Peaxi162Scf01038g00146, Peaxi162Scf01038t00011, Peaxi162Scf01061g00129,
Peaxi162Scf01064g00013, Peaxi162Scf01067g00114, Peaxi162Scf01075g00113, Peaxi162Scf01079g00217, Peaxi162Scf01081g00015, Peaxi162Scf01087g00125, Peaxi162Scf01092g00113, Peaxi162Scf01092g00127, Peaxi162Scf01096g00313, Peaxi162Scf01112g00129, Peaxi162Scf01115g00110, Peaxi162Scf01129g00001, Peaxi162Scf01132g00319, Peaxi162Scf01150g00022, Peaxi162Scf01160g00150, Peaxi162Scf01161g00025, Peaxi162Scf01161g00325, Peaxi162Scf01163g00028, Peaxi162Scf01184g00135, Peaxi162Scf01198g00213, Peaxi162Scf01204g00120, Peaxi162Scf01208g00135, Peaxi162Scf01208g00140, Peaxi162Scf01208g00156, Peaxi162Scf01227g00036,
Peaxi162Scf01228g00005, Peaxi162Scf01240g00006, Peaxi162Scf01241g00014, Peaxi162Scf01242g00126, Peaxi162Scf01248g00422, Peaxi162Scf01257g00004, Peaxi162Scf01292g00031, Peaxi162Scf01294g00240, Peaxi162Scf01302g00034, Peaxi162Scf01310g00029, Peaxi162Scf01313g00230, Peaxi162Scf01313g10029, Peaxi162Scf01324g00211, Peaxi162Scf01324g00212, Peaxi162Scf01324g00249, Peaxi162Scf01336g00018, Peaxi162Scf01336g00122, Peaxi162Scf01338g00001, Peaxi162Scf01340g00216, Peaxi162Scf01404g00007, Peaxi162Scf01413g00006, Peaxi162Scf01419g00114, Peaxi162Scf01421g00011, Peaxi162Scf01431t00001, Peaxi162Scf01434g00014,
Peaxi162Scf01442g00009, Peaxi162Scf01445g00127, Peaxi162Scf01446g00005, Peaxi162Scf01455g00005, Peaxi162Scf01464g00028, Peaxi162Scf01479g00012, Peaxi162Scf01528g00010, Peaxi162Scf01533g00027, Peaxi162Scf01560g00012, Peaxi162Scf01578g00019, Peaxi162Scf01600g00016, Peaxi162Scf01623g00017, Peaxi162Scf01650g00038, Peaxi162Scf01732g00024, Peaxi162Scf01780g00003, Peaxi162Scf01845g00008, Peaxi162Scf01901g00005, Peaxi162Scf02095g00009, Peaxi162Scf02108g00011, Peaxi162Scf02113t00003, Peaxi162Scf03057g00005, Peaxi162Scf03304t00001, Peaxi162Scf03596g00005, Peaxi162Scf03596g00007, Peaxi162Scf03768g00001,
Peaxi162Scf45358g00002, Peaxi162Scf47975g00003, Peaxi162Scf82632g00002
